Pathway: beta-Alanine metabolism - Polymorphobacter sp. PAMC 29334
KEGG pathway poq00410
Organism: Polymorphobacter sp. PAMC 29334 (Prokaryotes > Bacteria > Alphaproteobacteria > Polymorphobacter)
The steps and any description are KEGG's general ones. This genome's genes are matched to them by orthology.
Only part of this genome's gene assignments is listed here.
Class: Metabolism > Metabolism of other amino acids

Reactions:
  Propenoyl-CoA <=> 3-Hydroxypropionyl-CoA. 3-Hydroxypropionyl-CoA <=> Propenoyl-CoA + H2O (R03045, EC 4.2.1.17). Catalysed by enoyl-CoA hydratase: KZX46_09505; 3-hydroxyacyl-CoA dehydrogenase / enoyl-CoA hydratase / 3-hydroxybutyryl-CoA epimerase: KZX46_11320.
  beta-Alanine => Pantothenate. ATP + (R)-Pantoate + beta-Alanine <=> AMP + Diphosphate + Pantothenate (R02473, EC 6.3.2.1). Catalysed by pantoate--beta-alanine ligase: panC (KZX46_18185).
  3-Aminopropanal => beta-Alanine. 3-Aminopropanal + NAD+ + H2O <=> beta-Alanine + NADH + H+ (R00904, EC 1.2.1.3). Catalysed by aldehyde dehydrogenase (NAD+): KZX46_19200.
  4-Aminobutyraldehyde => 4-Aminobutanoate. 4-Aminobutyraldehyde + NAD+ + H2O <=> 4-Aminobutanoate + NADH + H+ (R02549, EC 1.2.1.3). Catalysed by aldehyde dehydrogenase (NAD+): KZX46_19200.
